Pathway: Vitamin B6 metabolism - Erwinia persicina
KEGG pathway epe00750
Organism: Erwinia persicina (Prokaryotes > Bacteria > Enterobacteria > Erwinia)
The steps and any description are KEGG's general ones. This genome's genes are matched to them by orthology.
Class: Metabolism > Metabolism of cofactors and vitamins

[Pyridoxal phosphate biosynthesis, erythrose-4P => pyridoxal-P (module M00124, complete in this genome)]
Step 1: D-Erythrose 4-phosphate <=> 4-Phospho-D-erythronate. D-Erythrose 4-phosphate + NAD+ + H2O <=> 4-Phospho-D-erythronate + NADH + H+ (R01825, EC 1.2.1.72). Catalysed by D-erythrose 4-phosphate dehydrogenase: CI789_00050.
Step 2: 4-Phospho-D-erythronate <=> 2-Oxo-3-hydroxy-4-phosphobutanoate. 4-Phospho-D-erythronate + NAD+ <=> 2-Oxo-3-hydroxy-4-phosphobutanoate + NADH + H+ (R04210, EC 1.1.1.290). Catalysed by erythronate-4-phosphate dehydrogenase: CI789_03165.
Step 3: 2-Oxo-3-hydroxy-4-phosphobutanoate <=> O-Phospho-4-hydroxy-L-threonine. O-Phospho-4-hydroxy-L-threonine + 2-Oxoglutarate <=> 2-Oxo-3-hydroxy-4-phosphobutanoate + L-Glutamate (R05085, EC 2.6.1.52). Catalysed by phosphoserine aminotransferase: CI789_11135.
Step 4: O-Phospho-4-hydroxy-L-threonine => 2-Amino-3-oxo-4-phosphonooxybutyrate. O-Phospho-4-hydroxy-L-threonine + NAD+ <=> 2-Amino-3-oxo-4-phosphonooxybutyrate + NADH + H+ (R05681, EC 1.1.1.262). Catalysed by 4-hydroxythreonine-4-phosphate dehydrogenase: pdxA (CI789_15035).
Step 5: 2-Amino-3-oxo-4-phosphonooxybutyrate => 3-Amino-2-oxopropyl phosphate. 2-Amino-3-oxo-4-phosphonooxybutyrate <=> 3-Amino-2-oxopropyl phosphate + CO2 (R07406, EC 1.1.1.262). Catalysed by 4-hydroxythreonine-4-phosphate dehydrogenase: pdxA.
Step 6: 3-Amino-2-oxopropyl phosphate => Pyridoxine phosphate. 3-Amino-2-oxopropyl phosphate + 1-Deoxy-D-xylulose 5-phosphate <=> Pyridoxine phosphate + Orthophosphate + 2 H2O (R05838, EC 2.6.99.2). Catalysed by pyridoxine 5-phosphate synthase: CI789_01305.
Step 7: Pyridoxine phosphate => Pyridoxal phosphate. Pyridoxine phosphate + Oxygen <=> Hydrogen peroxide + Pyridoxal phosphate (R00278, EC 1.4.3.5). Catalysed by pyridoxamine 5'-phosphate oxidase: pdxH (CI789_08835).

[Further reactions]
* O-Phospho-4-hydroxy-L-threonine => 4-Hydroxy-L-threonine. O-Phospho-4-hydroxy-L-threonine + H2O <=> 4-Hydroxy-L-threonine + Orthophosphate (R05086, EC 4.2.3.1). Catalysed by threonine synthase: CI789_15195.
* Pyridoxine <=> Pyridoxal. Pyridoxine + NADP+ <=> Pyridoxal + NADPH + H+ (R01708, EC 1.1.1.65). Catalysed by pyridoxine 4-dehydrogenase: CI789_03850.
* Pyridoxal => Pyridoxal phosphate. ATP + Pyridoxal <=> ADP + Pyridoxal phosphate (R00174, EC 2.7.1.35). Catalysed by pyridoxine kinase: CI789_08825.
* Pyridoxine <=> Pyridoxal. Pyridoxine + Oxygen <=> Pyridoxal + Hydrogen peroxide (R01711, EC 1.4.3.5). Catalysed by pyridoxamine 5'-phosphate oxidase: pdxH.
* Pyridoxine => Pyridoxine phosphate. ATP + Pyridoxine <=> ADP + Pyridoxine phosphate (R01909, EC 2.7.1.35). Catalysed by pyridoxine kinase: CI789_08825.
* Pyridoxamine phosphate => Pyridoxal phosphate. Pyridoxamine phosphate + H2O + Oxygen <=> Pyridoxal phosphate + Ammonia + Hydrogen peroxide (R00277, EC 1.4.3.5). Catalysed by pyridoxamine 5'-phosphate oxidase: pdxH.
* Pyridoxamine <=> Pyridoxal. Pyridoxamine + H2O + Oxygen <=> Pyridoxal + Ammonia + Hydrogen peroxide (R01710, EC 1.4.3.5). Catalysed by pyridoxamine 5'-phosphate oxidase: pdxH.
* Pyridoxamine => Pyridoxamine phosphate. ATP + Pyridoxamine <=> ADP + Pyridoxamine phosphate (R02493, EC 2.7.1.35). Catalysed by pyridoxine kinase: CI789_08825.

[Modules complete in this genome]
* Pyridoxal phosphate biosynthesis, erythrose-4P => pyridoxal-P (M00124)
